# Nutrient uptake > nitrogen assimilation > aspartate aminotransferase

Organism: Lupinus albus
Source: MapMan bin assignment (PLAZA 5.0)

Genes assigned to this bin (7):
- Lalb_Chr01g0006031
- Lalb_Chr07g0190711
- Lalb_Chr11g0064391
- Lalb_Chr11g0064401
- Lalb_Chr19g0134861
- Lalb_Chr22g0361431
- Lalb_Chr23g0269501

Identifier: 25.1.6
Parent bin: Nutrient uptake > nitrogen assimilation
